Vancomycin resistance - Tepiditoga spiralis
KEGG pathway ocy01502
Organism: Tepiditoga spiralis (Prokaryotes > Bacteria > Thermotogota > Tepiditoga)
Derived from the reference map by orthology, which does not show that the pathway is active here.
Class: Human Diseases > Drug resistance: antimicrobial

Interactions and regulation (reference wiring, genes placed by orthology)
Key: -> activation, -| inhibition, => induced expression, =| repressed expression, --- binding, -+- dissociation, ..> indirect effect, -/- lost interaction, ... state change.
Vancomycin is linked to OSSY52_19590 [vanSB] (relation type not given)

Genes
OSSY52_19590: hypothetical protein [K18345; EC 2.7.13.3]
ddl (OSSY52_11680): D-alanine--D-alanine ligase [K01921; EC 6.3.2.4]
OSSY52_11710: alanine racemase [K01775; EC 5.1.1.1]
murF (OSSY52_05110): UDP-N-acetylmuramoyl-tripeptide--D-alanyl-D-alanine ligase [K01929; EC 6.3.2.10]
mraY (OSSY52_05120): phospho-N-acetylmuramoyl-pentapeptide-transferase [K01000; EC 2.7.8.13]
murG (OSSY52_05150): UDP-N-acetylglucosamine--N-acetylmuramyl-(pentapeptide) pyrophosphoryl-undecaprenol N-acetylglucosamine transferase [K02563; EC 2.4.1.227]
